Pyrimidine salvage in Celerinatantimonas diazotrophica

Genome GCF_914590485.1 (Gammaproteobacteria); 9 of 11 orthologous groups present.

- Cdd, Cytidine deaminase (COG0295; EC 3.5.4.5): LDO33_RS09165 (WP_131913489.1, 285 aa)
  (1) cytidine + H2O + H(+) = uridine + NH4(+). (2) 2'-deoxycytidine + H2O + H(+) = 2'-deoxyuridine + NH4(+)
- SsnA, Cytosine deaminase (COG0402; EC 3.5.4.1): LDO33_RS04970 (WP_131913557.1, 454 aa)
  cytosine + H2O + H(+) = uracil + NH4(+)
- Upp, Uracil phosphoribosyltransferase (COG0035; EC 2.4.2.9): LDO33_RS12535 (WP_131911680.1, 208 aa)
  UMP + diphosphate = 5-phospho-alpha-D-ribose 1-diphosphate + uracil
- Udk, Uridine kinase (COG0572; EC 2.7.1.48): LDO33_RS09050 (WP_131914297.1, 218 aa)
  (1) uridine + ATP = UMP + ADP + H(+). (2) cytidine + ATP = CMP + ADP + H(+)
- DeoA, Thymidine phosphorylase (COG0213; EC 2.4.2.4): LDO33_RS05165 (WP_131913590.1, 440 aa)
  thymidine + phosphate = 2-deoxy-alpha-D-ribose 1-phosphate + thymine
- NrdB, Ribonucleotide reductase beta subunit (COG0208; EC 1.17.4.1): LDO33_RS06470 (WP_131913040.1, 376 aa)
  a 2'-deoxyribonucleoside 5'-diphosphate + [thioredoxin]-disulfide + H2O = a ribonucleoside 5'-diphosphate + [thioredoxin]-dithiol
- NrdA, Ribonucleotide reductase alpha subunit (COG0209; EC 1.17.4.1): LDO33_RS06475 (WP_131913039.1, 757 aa)
  a 2'-deoxyribonucleoside 5'-diphosphate + [thioredoxin]-disulfide + H2O = a ribonucleoside 5'-diphosphate + [thioredoxin]-dithiol
- Tdk, Thymidine kinase (COG1435; EC 2.7.1.21): LDO33_RS11505 (WP_131911491.1, 198 aa)
  thymidine + ATP = dTMP + ADP + H(+)
- Udp, Uridine phosphorylase (COG2820; EC 2.4.2.3): LDO33_RS14670 (WP_131912103.1, 254 aa)
  uridine + phosphate = alpha-D-ribose 1-phosphate + uracil
Not found in this genome: PyrR (COG2065), URH1 (COG1957)
